MapMan bin: RNA biosynthesis > transcriptional regulation > AP2/ERF  transcription factor superfamily
Species: Oryza sativa ssp. japonica
Database: MapMan bin assignment (PLAZA 5.0)
Identifier: 15.5.7
Parent bin: RNA biosynthesis > transcriptional regulation
Child terms with annotated genes: RNA biosynthesis > transcriptional regulation > AP2/ERF  transcription factor superfamily > transcription factor (ERF) (49); RNA biosynthesis > transcriptional regulation > AP2/ERF  transcription factor superfamily > transcription factor (DREB) (30); RNA biosynthesis > transcriptional regulation > AP2/ERF  transcription factor superfamily > transcription factor (AP2) (21); RNA biosynthesis > transcriptional regulation > AP2/ERF  transcription factor superfamily > transcription factor (APD1) (1); RNA biosynthesis > transcriptional regulation > AP2/ERF  transcription factor superfamily > transcription factor (AP2-RAV) (4)

RNA biosynthesis > transcriptional regulation > AP2/ERF  transcription factor superfamily > transcription factor (ERF) (49):
LOC107275382 LOC107275458 LOC107276410 LOC107277023 LOC4324188 LOC4324345 LOC4325050 LOC4325981 LOC4326729 LOC4327006 LOC4327287 LOC4327621 LOC4328653 LOC4329612 LOC4329849 LOC4330189 LOC4330191 LOC4330935 LOC4331013 LOC4331633 LOC4332792 LOC4334558 LOC4334864 LOC4335322 LOC4335707
LOC4335720 LOC4336571 LOC4336573 LOC4336947 LOC4337341 LOC4338394 LOC4338539 LOC4339208 LOC4339209 LOC4340313 LOC4340383 LOC4341466 LOC4342759 LOC4343912 LOC4344233 LOC4344266 LOC4346686 LOC4347142 LOC4347266 LOC4349881 LOC4351606 LOC4352648 LOC9266123 Os05g0437100

RNA biosynthesis > transcriptional regulation > AP2/ERF  transcription factor superfamily > transcription factor (DREB) (30):
- LOC9272515 (uncharacterized LOC9272515)
- Os02g0712400
- LOC4327064 (ethylene-responsive transcription factor ERF039)
- LOC107277413 (ethylene-responsive transcription factor ERF027)
- LOC4346351 (dehydration-responsive element-binding protein 2C-like)
- LOC107276354 (ethylene-responsive transcription factor ERF020)
- LOC4336585 (ethylene-responsive transcription factor ERF038)
- LOC4330202 (ethylene-responsive transcription factor ERF024)
- LOC4346884 (ethylene-responsive transcription factor RAP2-13)
- LOC4336587 (ethylene-responsive transcription factor ERF038)
- LOC4340244 (ethylene-responsive transcription factor RAP2-9)
- LOC4331910 (ethylene-responsive transcription factor RAP2-13)
- LOC4331412 (ethylene-responsive transcription factor ERF027)
- LOC4336472 (ethylene-responsive transcription factor ERF054)
- LOC107277951 (ethylene-responsive transcription factor ERF027)
- LOC4324418 (dehydration-responsive element-binding protein 2A-like)
- LOC4330203 (ethylene-responsive transcription factor ERF039)
- LOC4337215 (ethylene-responsive transcription factor ERF008)
- LOC9270349 (ethylene-responsive transcription factor ERF027)
- LOC4345541 (ethylene-responsive transcription factor RAP2-4)
- LOC107277304 (ethylene-responsive transcription factor ERF039)
- LOC9271873 (ethylene-responsive transcription factor ABI4)
- LOC107277887 (ethylene-responsive transcription factor ERF008)
- LOC9270685 (ethylene-responsive transcription factor RAP2-13)
- LOC112938276 (dehydration-responsive element-binding protein 2E)
- LOC4330752 (ethylene-responsive transcription factor RAP2-4)
- LOC9268771 (ethylene-responsive transcription factor ERF054)
- LOC107277975 (ethylene-responsive transcription factor ERF022)
- LOC4339670 (ethylene-responsive transcription factor ERF061)
- LOC4323832 (dehydration-responsive element-binding protein 1F)

RNA biosynthesis > transcriptional regulation > AP2/ERF  transcription factor superfamily > transcription factor (AP2) (21):
LOC107275689 LOC107276031 LOC107276188 LOC4325035 LOC4329975 LOC4330724 LOC4332156 LOC4332640 LOC4334582 LOC4337654 LOC4338669 LOC4341722 LOC4342308 LOC4342787 LOC4345697 LOC4347101 LOC4350315 LOC4351386 LOC9266143 LOC9268480 LOC9271266

RNA biosynthesis > transcriptional regulation > AP2/ERF  transcription factor superfamily > transcription factor (APD1) (1):
LOC9271519

RNA biosynthesis > transcriptional regulation > AP2/ERF  transcription factor superfamily > transcription factor (AP2-RAV) (4):
- LOC4325479 (AP2/ERF and B3 domain-containing protein Os01g0141000-like)
- LOC4325650 (AP2/ERF and B3 domain-containing protein Os01g0693400-like)
- LOC107277455 (putative AP2/ERF and B3 domain-containing protein Os01g0140700)
- LOC4339522 (AP2/ERF and B3 domain-containing protein Os05g0549800-like)
